Organism: Candidatus Nitrosocosmicus oleophilus. Proteins placed by automatic annotation (unreviewed entries).

Sub-pathway: L-homoserine from L-aspartate
Step 1 of 3: aspartate kinase (EC 2.7.2.4). Genes: thrA (NMY3_03532, A0A654M1L1)
  L-aspartate + ATP = 4-phospho-L-aspartate + ADP [RHEA:23776]

Not placed at a step:
Other members. Genes: hom (NMY3_02361, A0A654M063), asd2 (NMY3_03723, A0A654M248)

Pathway: L-methionine biosynthesis via de novo pathway (amino-acid biosynthesis) in Candidatus Nitrosocosmicus oleophilus.
